One subsystem of EMBL GEMs Balneatrix alpica DSM 16621, a genome-scale metabolic model of Balneatrix alpica DSM 16621: 30 reactions and 26 genes.
The model file names no subsystems; reactions are grouped by the subsystem or pathway that their identifiers have in BiGG, VMH, KEGG or MetaCyc, so a group may be only a fragment of its pathway.

1. L-alanyl-gamma-glutamate epimerase, EC 5.1.1.20
   L-alanine-D-glutamate ⇌ L-alanine-L-glutamate  (cytosol)
   Genes: WP_027311784.1

2. L-alanyl-gamma-L-glutamate peptidase, EC 3.4.13.18
   L-alanine-L-glutamate + H2O → L-Alanine + L-Glutamate  (cytosol)
   Genes: WP_027312628.1

3. Murein D,D-endopeptidase (murein3px4p) (periplasm)
   H2O + Two disacharide linked murein units, tripeptide crosslinked tetrapeptide (A2pm->D-ala) (middle of chain) → Two linked disacharide tetrapeptide and tripeptide murein units (uncrosslinked, middle of chain)  (periplasm)
   Genes: WP_027311880.1 or WP_051527760.1

4. Murein lytic transglycosylase (murein4p3p) (periplasm)
   Two linked disacharide tetrapeptide and tripeptide murein units (uncrosslinked, middle of chain) → N-Acetyl-D-glucosamine(anhydrous)N-Acetylmuramyl-tripeptide + N-Acetyl-D-glucosamine(anhydrous)N-Acetylmuramyl-tetrapeptide  (periplasm)
   Genes: WP_051527544.1 or WP_051527690.1 or WP_081414441.1 or WP_081414485.1 or WP_081414517.1

5. N-Acetyl-D-glucosamine(anhydrous)N-Acetylmuramyl-tripeptide amidase (periplasm)
   N-Acetyl-D-glucosamine(anhydrous)N-Acetylmuramyl-tripeptide + H2O → L-alanine-D-glutamate-meso-2,6-diaminoheptanedioate + N-Acetyl-D-glucosamine(anhydrous)N-Acetylmuramic acid  (periplasm)
   Genes: WP_027311951.1

6. Tripeptide (LalaDgluMdap) transport via ABC system (periplasm)
   ATP [cytosol] + H2O [cytosol] + L-alanine-D-glutamate-meso-2,6-diaminoheptanedioate [periplasm] → L-alanine-D-glutamate-meso-2,6-diaminoheptanedioate [cytosol] + ADP [cytosol] + H+ [cytosol] + Phosphate [cytosol]
   Genes: (WP_027312425.1 and WP_027314165.1 and WP_027314166.1 and WP_027314167.1 and WP_027314168.1) or (WP_027314165.1 and WP_027314166.1 and WP_027314167.1 and WP_027314168.1 and WP_027314169.1)

7. UDP-N-acetylmuramate:L-alanyl-gamma-D-glutamyl-meso-diaminopimelate ligase
   L-alanine-D-glutamate-meso-2,6-diaminoheptanedioate + ATP + UDP-N-acetylmuramate → ADP + H+ + Phosphate + UDP-N-acetylmuramoyl-L-alanyl-D-gamma-glutamyl-meso-2,6-diaminopimelate  (cytosol)
   Genes: WP_035461875.1

8. GlcNAc-anhMurNAc transport in via proton symport (periplasm)
   N-Acetyl-D-glucosamine(anhydrous)N-Acetylmuramic acid [periplasm] + H+ [periplasm] → N-Acetyl-D-glucosamine(anhydrous)N-Acetylmuramic acid [cytosol] + H+ [cytosol]
   Genes: WP_027311446.1

9. N-Acetyl-D-glucosamine(anhydrous)N-Acetylmuramyl beta -1,4-N-acetylglucosaminidase
   N-Acetyl-D-glucosamine(anhydrous)N-Acetylmuramic acid + H2O → N-Acetyl-D-glucosamine + 1,6-anhydrous-N-Acetylmuramate  (cytosol)
   Genes: WP_027312208.1

10. N-acetylglucosamine kinase, EC 2.7.1.59
   N-Acetyl-D-glucosamine + ATP → N-Acetyl-D-glucosamine 6-phosphate + ADP + H+  (cytosol)

11. 1,6-anhydrous-N-Acetylmuramate kinase
   1,6-anhydrous-N-Acetylmuramate + ATP + H2O → N-acetylmuramate 6-phosphate + ADP + H+  (cytosol)
   Genes: WP_027312091.1

12. GlcNAc-anhMurNAc tripeptide transport in via proton symport (periplasm)
   N-Acetyl-D-glucosamine(anhydrous)N-Acetylmuramyl-tripeptide [periplasm] + H+ [periplasm] → N-Acetyl-D-glucosamine(anhydrous)N-Acetylmuramyl-tripeptide [cytosol] + H+ [cytosol]
   Genes: WP_027311446.1

13. N-Acetyl-D-glucosamine(anhydrous)N-Acetylmuramyl-tripeptide amidase
   N-Acetyl-D-glucosamine(anhydrous)N-Acetylmuramyl-tripeptide + H2O → L-alanine-D-glutamate-meso-2,6-diaminoheptanedioate + N-Acetyl-D-glucosamine(anhydrous)N-Acetylmuramic acid  (cytosol)
   Genes: WP_051527393.1

14. N-Acetyl-D-glucosamine(anhydrous)N-Acetylmuramyl-tripeptide beta -1,4-N-acetylglucosaminidase
   N-Acetyl-D-glucosamine(anhydrous)N-Acetylmuramyl-tripeptide + H2O → N-Acetyl-D-glucosamine + 1,6-anhydrous-N-Acetylmuramyl-tripeptide  (cytosol)
   Genes: WP_027312208.1

15. Anhydrous-N-Acetylmuramyl-tripeptide amidase
   1,6-anhydrous-N-Acetylmuramyl-tripeptide + H2O → L-alanine-D-glutamate-meso-2,6-diaminoheptanedioate + 1,6-anhydrous-N-Acetylmuramate  (cytosol)
   Genes: WP_051527393.1

16. N-Acetyl-D-glucosamine(anhydrous)N-Acetylmuramyl-tetrapeptide amidase (periplasm)
   N-Acetyl-D-glucosamine(anhydrous)N-Acetylmuramyl-tetrapeptide + H2O → L-alanine-D-glutamate-meso-2,6-diaminoheptanedioate-D-alanine + N-Acetyl-D-glucosamine(anhydrous)N-Acetylmuramic acid  (periplasm)
   Genes: WP_027311951.1

17. Tetrapeptide (LalaDgluMdapDala) transport via ABC system (periplasm)
   ATP [cytosol] + H2O [cytosol] + L-alanine-D-glutamate-meso-2,6-diaminoheptanedioate-D-alanine [periplasm] → L-alanine-D-glutamate-meso-2,6-diaminoheptanedioate-D-alanine [cytosol] + ADP [cytosol] + H+ [cytosol] + Phosphate [cytosol]
   Genes: WP_027314165.1 and WP_027314166.1 and WP_027314167.1 and WP_027314168.1 and WP_027314169.1

18. UDP-N-acetylmuramate:L-alanyl-gamma-D-glutamyl-meso-diaminopimelate-D-alanine ligase
   L-alanine-D-glutamate-meso-2,6-diaminoheptanedioate-D-alanine + ATP + UDP-N-acetylmuramate → ADP + H+ + Phosphate + UDP-N-acetylmuramoyl-L-alanyl-D-gamma-glutamyl-meso-2,6-diaminopimelate-D-alanine  (cytosol)
   Genes: WP_035461875.1

19. UDP-N-acetylmuramoyl-L-alanyl-D-gamma-glutamyl-meso-2,6-diaminopimelate-D-alanine L,D-carboxypeptidase
   H2O + UDP-N-acetylmuramoyl-L-alanyl-D-gamma-glutamyl-meso-2,6-diaminopimelate-D-alanine → D-Alanine + UDP-N-acetylmuramoyl-L-alanyl-D-gamma-glutamyl-meso-2,6-diaminopimelate  (cytosol)

20. GlcNAc-anhMurNAc tetrapeptide transport in via proton symport (periplasm)
   N-Acetyl-D-glucosamine(anhydrous)N-Acetylmuramyl-tetrapeptide [periplasm] + H+ [periplasm] → N-Acetyl-D-glucosamine(anhydrous)N-Acetylmuramyl-tetrapeptide [cytosol] + H+ [cytosol]
   Genes: WP_027311446.1

21. N-Acetyl-D-glucosamine(anhydrous)N-Acetylmuramyl-tetrapeptide amidase
   N-Acetyl-D-glucosamine(anhydrous)N-Acetylmuramyl-tetrapeptide + H2O → L-alanine-D-glutamate-meso-2,6-diaminoheptanedioate-D-alanine + N-Acetyl-D-glucosamine(anhydrous)N-Acetylmuramic acid  (cytosol)
   Genes: WP_051527393.1

22. N-Acetyl-D-glucosamine(anhydrous)N-Acetylmuramyl-tetrapeptide beta -1,4-N-acetylglucosaminidase
   N-Acetyl-D-glucosamine(anhydrous)N-Acetylmuramyl-tetrapeptide + H2O → N-Acetyl-D-glucosamine + 1,6-anhydrous-N-Acetylmuramyl-tetrapeptide  (cytosol)
   Genes: WP_027312208.1

23. Anhydrous-N-Acetylmuramyl-tetrapeptide amidase
   1,6-anhydrous-N-Acetylmuramyl-tetrapeptide + H2O → L-alanine-D-glutamate-meso-2,6-diaminoheptanedioate-D-alanine + 1,6-anhydrous-N-Acetylmuramate  (cytosol)
   Genes: WP_051527393.1

24. Murein D,D-endopeptidase (murein5px4p) (periplasm)
   H2O + Two disacharide linked murein units, pentapeptide crosslinked tetrapeptide (A2pm->D-ala) (middle of chain) → Two linked disacharide pentapeptide and tetrapeptide murein units (uncrosslinked, middle of chain)  (periplasm)
   Genes: WP_027311880.1 or WP_051527760.1

25. Murein D,D-endopeptidase (murein4px4px4p) (periplasm)
   H2O + Three disacharide linked murein units (tetrapeptide crosslinked tetrapeptide (A2pm->D-ala) & tetrapeptide corsslinked tetrapeptide (A2pm->D-ala)) (middle of chain) → Three disacharide linked murein units (tetrapeptide crosslinked tetrapeptide (A2pm->D-ala), one uncrosslinked tetrapaptide) (middle of chain)  (periplasm)
   Genes: WP_027311880.1 or WP_051527760.1

26. Murein lytic transglycosylase (murein4px4p4p) (periplasm)
   Three disacharide linked murein units (tetrapeptide crosslinked tetrapeptide (A2pm->D-ala), one uncrosslinked tetrapaptide) (middle of chain) → N-Acetyl-D-glucosamine(anhydrous)N-Acetylmuramyl-tetrapeptide + Two disacharide linked murein units, tetrapeptide corsslinked tetrapeptide (A2pm->D-ala) (middle of chain)  (periplasm)
   Genes: WP_051527544.1 or WP_051527690.1 or WP_081414441.1 or WP_081414485.1 or WP_081414517.1

27. Murein D,D-endopeptidase (murein4px4p) (periplasm)
   H2O + Two disacharide linked murein units, tetrapeptide corsslinked tetrapeptide (A2pm->D-ala) (middle of chain) → Two linked disacharide tetrapeptide murein units (uncrosslinked, middle of chain)  (periplasm)
   Genes: WP_027311880.1 or WP_051527760.1

28. Murein lytic transglycosylase (murein4p4p) (periplasm)
   Two linked disacharide tetrapeptide murein units (uncrosslinked, middle of chain) → 2 N-Acetyl-D-glucosamine(anhydrous)N-Acetylmuramyl-tetrapeptide  (periplasm)
   Genes: WP_051527544.1 or WP_051527690.1 or WP_081414441.1 or WP_081414485.1 or WP_081414517.1

29. Murein L,D-endopeptidase (murein5px3p) (periplasm)
   H2O + Two disacharide linked murein units, pentapeptide corsslinked tripeptide (A2pm->A2pm) (middle of chain) → Two linked disacharide pentapeptide and tripeptide murein units (uncrosslinked, middle of chain)  (periplasm)
   Genes: WP_027312659.1 or WP_051527436.1 or WP_051527489.1 or WP_051527510.1 or WP_081414446.1

30. Murein lytic transglycosylase (murein3p3p) (periplasm)
   Two linked disacharide tripeptide murein units (uncrosslinked, middle of chain) → 2 N-Acetyl-D-glucosamine(anhydrous)N-Acetylmuramyl-tripeptide  (periplasm)
   Genes: WP_051527544.1 or WP_051527690.1 or WP_081414441.1 or WP_081414485.1 or WP_081414517.1

Subsystem: Murein Recycling